Pathway: Fructose and mannose metabolism - Plasmodium berghei
KEGG pathway pbe00051
Organism: Plasmodium berghei (Eukaryotes > Protists > Alveolates > Apicomplexans)
Projected from a reference pathway through KEGG orthologs, so not all of it need apply to this organism.
Class: Metabolism > Carbohydrate metabolism

GDP-Man biosynthesis, Man => GDP-Man (module M01015, complete in this genome):
1. D-Mannose => D-Mannose 6-phosphate. ATP + D-Mannose <=> ADP + D-Mannose 6-phosphate (R01326, EC 2.7.1.1). Catalysed by hexokinase: PBANKA_1122900 (55150594).
2. D-Mannose 6-phosphate <=> D-Mannose 1-phosphate (R01818, EC 5.4.2.8). Catalysed by phosphomannomutase: PBANKA_0501700 (55148320).
3. D-Mannose 1-phosphate => GDP-mannose. GTP + D-Mannose 1-phosphate <=> Diphosphate + GDP-mannose (R00885, EC 2.7.7.13). Catalysed by mannose-1-phosphate guanylyltransferase: PBANKA_1022300 (55150153).

GDP-L-Fuc biosynthesis, GDP-Man => GDP-L-Fuc (module M01016, complete in this genome):
1. GDP-mannose => GDP-4-dehydro-6-deoxy-D-mannose. GDP-mannose <=> GDP-4-dehydro-6-deoxy-D-mannose + H2O (R00888, EC 4.2.1.47). Catalysed by GDPmannose 4,6-dehydratase: PBANKA_1423700 (55152271).
2. GDP-4-dehydro-6-deoxy-D-mannose => GDP-L-fucose. GDP-L-fucose + NADP+ <=> GDP-4-dehydro-6-deoxy-D-mannose + NADPH + H+ (R05692, EC 1.1.1.271). Catalysed by GDP-L-fucose synthase: PBANKA_1212400 (55150974).

Further reactions:
- D-Fructose => D-Fructose 6-phosphate. ATP + D-Fructose <=> ADP + D-Fructose 6-phosphate (R00760, EC 2.7.1.1). Catalysed by hexokinase: PBANKA_1122900.
- D-Fructose 6-phosphate => D-Fructose 1,6-bisphosphate. ATP + D-Fructose 6-phosphate <=> ADP + D-Fructose 1,6-bisphosphate (R00756, EC 2.7.1.11). Catalysed by 6-phosphofructokinase: PBANKA_0816400 (55149235).
- D-Fructose 1,6-bisphosphate <=> D-Glyceraldehyde 3-phosphate. D-Fructose 1,6-bisphosphate <=> Glycerone phosphate + D-Glyceraldehyde 3-phosphate (R01068, EC 4.1.2.13). Catalysed by fructose-bisphosphate aldolase, class I: PBANKA_1308600 (55151427).
- D-Glyceraldehyde 3-phosphate <=> Glycerone phosphate (R01015, EC 5.3.1.1). Catalysed by triosephosphate isomerase (TIM): PBANKA_0806500 (55149134), PBANKA_1303800 (55151380).
- D-Fructose 1-phosphate <=> Glycerone phosphate + D-Glyceraldehyde (R02568, EC 4.1.2.13). Catalysed by fructose-bisphosphate aldolase, class I: PBANKA_1308600.

Modules complete in this genome:
- GDP-L-Fuc biosynthesis, GDP-Man => GDP-L-Fuc (M01016)
- GDP-Man biosynthesis, Man => GDP-Man (M01015)
